Coenzyme metabolism > iron-sulfur cluster assembly machinery > plastidial SUF system > export machinery > transfer factor (NEET)
Lotus japonicus, MapMan bin assignment (MapMan store resource 543)

Identifier: 7.11.1.3.1
Parent bin: Coenzyme metabolism > iron-sulfur cluster assembly machinery > plastidial SUF system > export machinery

Genes assigned to this bin (1):
- lotjagi2g1v0158700
